# Itgb4
Organism: Rattus norvegicus
Protein name: Integrin beta-4

Ligands in cell-cell communication lists:
1. Ecm1 (Extracellular matrix protein 1): listed by ConnectomeDB2025; inferred from the human pair; PMID 29059156
2. Flrt2 (Leucine-rich repeat transmembrane protein FLRT2): listed by ConnectomeDB2025; inferred from the human pair; PMID 38587072
3. Igf1 (Insulin-like growth factor 1): listed by ConnectomeDB2025; inferred from the human pair; PMID 22351760
4. Igf2 (Insulin-like growth factor 2): listed by ConnectomeDB2025; inferred from the human pair; PMID 28873464
5. Lama1: listed by ConnectomeDB2025; inferred from the human pair; PMID 7699012, 7721947
6. Lama2: listed by ConnectomeDB2025; inferred from the human pair; PMID 7721947
7. Lama3: listed by ConnectomeDB2025; inferred from the human pair; PMID 16413178, 16571677
8. Lama5: listed by ConnectomeDB2025; inferred from the human pair; PMID 16413178
9. Lamb1: listed by ConnectomeDB2025; inferred from the human pair; PMID 16413178, 7699012, 7721947
10. Lamb2 (Laminin subunit beta-2): listed by ConnectomeDB2025; inferred from the human pair; PMID 16413178, 7721947
11. Lamb3: listed by ConnectomeDB2025; inferred from the human pair; PMID 16413178
12. Lamc1: listed by ConnectomeDB2025; inferred from the human pair; PMID 7699012
13. Lamc2: listed by ConnectomeDB2025; inferred from the human pair; PMID 16413178
14. Lgals3 (Galectin-3): listed by ConnectomeDB2025; inferred from the human pair; PMID 29549127
15. Nrg1 (Pro-neuregulin-1, membrane-bound isoform): listed by ConnectomeDB2025; inferred from the human pair; PMID 20682778